Organism: Mus musculus (translated from human by orthology)
Evidence: text mining, prediction, high-throughput screens or automatic expansion of pathway diagrams; not curated as such by hand

Text-mined or predicted regulation:
1. Fos (Protein c-Fos) regulates transcription of [this gene product] [PAZAR, DoRothEA confidence D; PMID 20139302]
2. Transcription factors without a cited paper, each regulates transcription of [this gene product]: Cebpa, Egr1, Ets1, Mitf, Tfap2c, Vdr, Znf263 [PAZAR, DoRothEA confidence D]; Hmgn3, Mynn, Smad5, Sp4 [ReMap, DoRothEA confidence D]; Sp2 [ENCODE-proximal]

Target: Ubxn6
Identifier: Q99PL6
Protein name: UBX domain-containing protein 6